Organism: Acer truncatum
Source: MapMan bin assignment (PLAZA 5.0)

DCL1-HYL1 biogenesis complex (4):
Atru.chr9.705, Atru.chr3.3010, Atru.chr5.793, Atru.chr13.1000

Association factor (3):
Atru.chr2.3269, Atru.chr2.3744, Atru.chr2.3757

Recruitment factor (3):
Atru.chr6.654, Atru.chr10.589, Atru.chr6.656

HYL1-interacting scaffold factor (1):
Atru.chr1.3636

Nuclear export factor (1):
Atru.chr2.639

Nuclease (1):
Atru.chr3.258

Recruiting factor (1):
Atru.chr9.1582

AGO1-regulatory protein (2):
Atru.chr5.2808, Atru.chr3.411

Uridylation and cytidylation (3):
Atru.chr12.362, Atru.chr12.379, Atru.chr5.361

MapMan bin: RNA processing > mRNA silencing > miRNA pathway
Identifier: 16.9.2
Parent bin: RNA processing > mRNA silencing
Child terms with annotated genes: RNA processing > mRNA silencing > miRNA pathway > DCL1-HYL1 miRNA biogenesis complex (4); RNA processing > mRNA silencing > miRNA pathway > pri-miRNA-DCL1 association factor (DAWDLE) (3); RNA processing > mRNA silencing > miRNA pathway > pri-miRNA recruitment factor (STV1) (3); RNA processing > mRNA silencing > miRNA pathway > HYL1-interacting scaffold factor (CARP9) (1); RNA processing > mRNA silencing > miRNA pathway > miRNA nuclear export factor (HASTY) (1); RNA processing > mRNA silencing > miRNA pathway > miRNA nuclease (SDN1) (1); RNA processing > mRNA silencing > miRNA pathway > miRNA recruiting factor (AGO1/AGO10) (1); RNA processing > mRNA silencing > miRNA pathway > AGO1-regulatory protein (SQN) (2); RNA processing > mRNA silencing > miRNA pathway > miRNA uridylation and cytidylation (3)
